Kaposi sarcoma-associated herpesvirus infection - Pan paniscus (bonobo)
KEGG pathway pps05167
Organism: Pan paniscus (bonobo) (Eukaryotes > Animals > Mammals > Primates)
Derived from the reference map by orthology, which does not show that the pathway is active here.
Class: Human Diseases > Infectious disease: viral

Kaposi sarcoma-associated herpesvirus (KSHV), also known as human herpesvirus 8 (HHV-8), is the most recently identified human tumor virus, and is associated with the pathogenesis of Kaposi's sarcoma (KS), primary effusion lymphoma (PEL), and Multicentric Castleman's disease (MCD). Like all other herpesviruses, KSHV displays two modes of life cycle, latency and lytic replication, which are characterized by the patterns of viral gene expression. Genes expressed in latency (LANA, v-cyclin, v-FLIP, Kaposins A, B and C and viral miRNAs) are mainly thought to facilitate the establishment of life long latency in its host and survival against the host innate, and adaptive immune surveillance mechanisms. Among the viral proteins shown to be expressed during lytic replication are potent signaling molecules such as vGPCR, vIL6, vIRFs, vCCLs, K1 and K15, which have been implicated experimentally in the angiogenic and inflammatory phenotype observed in KS lesions. Several of these latent viral and lytic proteins are known to transform host cells, linking KSHV with the development of severe human malignancies.

## Interactions and regulation (reference wiring, genes placed by orthology)
- TLR3 activates TICAM1.
- TICAM1 activates TRAF3.
- TRAF3 activates the complex of TBK1 + IKBKE.
- The complex of TBK1 + IKBKE activates IRF7 and IRF3 by phosphorylation.
- IRF7 indirectly activates IRF7 and the complex of IRF7 + IRF3.
- IRF7 induces expression of IFNA6 group (IFNA6, IFNA8, 100967539 [IFNA], 100968231 [IFNA], 100968579 [IFNA], 100968923 [IFNA], 100969275 [IFNA], 100969624 [IFNA], 100970300 [IFNA], 100970658 [IFNA], 100972005 [IFNA], 100972354 [IFNA], 100973049 [IFNA], 100995734 [IFNA], 117981650 [IFNA], 117981651 [IFNA], 117981652 [IFNA], 117981653 [IFNA]).
- The complex of IRF7 + IRF3 activates EP300/CREBBP.
- EP300/CREBBP induces expression of IFNB1.
- IRF3 indirectly activates IRF3.
- IRF3 activates EP300/CREBBP.
- IFNB1 group (IFNB1, IFNA6, IFNA8, 100967539 [IFNA], 100968231 [IFNA], 100968579 [IFNA], 100968923 [IFNA], 100969275 [IFNA], 100969624 [IFNA], 100970300 [IFNA], 100970658 [IFNA], 100972005 [IFNA], 100972354 [IFNA], 100973049 [IFNA], 100995734 [IFNA], 117981650 [IFNA], 117981651 [IFNA], 117981652 [IFNA], 117981653 [IFNA]) activates IFNAR1/IFNAR2.
- IFNAR1/IFNAR2 activates JAK1 and TYK2.
- JAK1 activates the complex of STAT2 + STAT1.
- The complex of STAT2 + STAT1 binds IRF9.
- IRF9 induces expression of IRF7 and EIF2AK2.
- TYK2 activates the complex of STAT2 + STAT1.
- FAS activates FADD.
- FADD activates CASP8.
- CASP8 activates BID.
- BID activates BAX and BAK1/100992204 [BAK].
- BAK1/100992204 [BAK] indirectly activates CYCS group (CYCS, 100969626 [CYC], 103785895 [CYC], 106634335 [CYC], 106634558 [CYC], 106635123 [CYC], 106635415 [CYC], 117975808 [CYC], 117976221 [CYC], 117981750 [CYC], 129397948 [CYC]).
- CYCS group indirectly activates BAX.
- CYCS group activates CASP9.
- CASP9 activates CASP3.
- MAPK11 group (MAPK11, MAPK12, MAPK13, MAPK14) binds MAP2K6 and MAPKAPK2.
- MAPKAPK2 inhibits ZFP36 by phosphorylation.
- ZFP36 indirectly activates IL6 and CSF2.
- MAP2K6 binds MAPKAPK2.
- MAPK11 group activates MAPKAPK2 by phosphorylation.
- TNFRSF1A activates TRADD.
- TRADD activates TRAF2.
- TRAF2 activates CHUK group (CHUK, IKBKB, IKBKG, 117977645 [IKBKG]).
- CHUK group phosphorylates NFKBIA.
- NFKB1/RELA dissociates from NFKBIA.
- The complex of ATG14 + PIK3C3 + BECN1/BECN2 activates MAP1LC3B group (MAP1LC3B, MAP1LC3A, MAP1LC3B2, MAP1LC3C, 100967901 [MAP1LC], 100994071 [MAP1LC]).
- ATG3 activates MAP1LC3B group.
- TP53 induces expression of CDKN1A.
- CDKN1A inhibits CDK4/CDK6.
- CDK4/CDK6 phosphorylates RB1.
- RB1 dissociates from E2F1/E2F2/E2F3.
- GNB1 group (GNB1, GNB2, GNB3, GNB4, GNB5, GNG2, GNG3, GNG4, GNG5, GNG7, GNG8, GNG10, GNG11, GNG12, GNG13, GNGT1, GNGT2, 117975026 [GNG5], 112437196 [GNG10]) activates PIK3CG/PIK3R6/PIK3R5 and HRAS/KRAS/NRAS.
- HRAS/KRAS/NRAS activates RAF1.
- RAF1 activates MAP2K1/MAP2K2/100988437 [MAP2K2] by phosphorylation.
- MAP2K1/MAP2K2/100988437 [MAP2K2] activates MAPK3/MAPK1 by phosphorylation.
- MAPK3/MAPK1 activates HIF1A and FOS/JUN by phosphorylation.
- HIF1A induces expression of VEGFA, CXCL3/100976904 [CXCL1_2_3] and FGF2.
- FOS/JUN induces expression of PDGFB, VEGFA, ANGPT2, CXCL3/100976904 [CXCL1_2_3] and FGF2.
- PIK3CG/PIK3R6/PIK3R5 indirectly activates PREX1.
- PREX1 activates RAC1/100989777 [RAC1].
- RAC1/100989777 [RAC1] indirectly activates MAPK8/MAPK10/MAPK9.
- MAPK8/MAPK10/MAPK9 activates NFKB1/RELA.
- NFKB1/RELA induces expression of IL6, CXCL8, CXCL3/100976904 [CXCL1_2_3] and FGF2.
- SYK activates HRAS/KRAS/NRAS, PIK3CD group (PIK3CD, PIK3CB, PIK3CA, PIK3R2, PIK3R3, PIK3R1) and PLCG2.
- PIK3CD group activates Phosphatidylinositol-3,4,5-trisphosphate.
- Phosphatidylinositol-3,4,5-trisphosphate activates AKT3/AKT1/AKT2.
- AKT3/AKT1/AKT2 indirectly activates MTOR.
- AKT3/AKT1/AKT2 activates CHUK group by phosphorylation.
- NFKBIA dissociates from NFKB1/RELA.
- PLCG2 activates D-myo-Inositol 1,4,5-trisphosphate and Diacylglycerol.
- D-myo-Inositol 1,4,5-trisphosphate activates ITPR1/ITPR2/ITPR3.
- ITPR1/ITPR2/ITPR3 activates Calcium cation.
- Calcium cation activates CALM1 group (CALM1, CALM3, CALML6, CALM2, CALML5, CALML3, CALML4, 100976055 [CALM]).
- CALM1 group binds PPP3CB group (PPP3CB, PPP3CC, PPP3CA, PPP3R2, PPP3R1).
- PPP3CB group activates NFATC1 group (NFATC1, NFATC2, NFATC3, NFATC4, 117976776 [NFATC1]) by dephosphorylation.
- NFATC1 group induces expression of RCAN1, CXCL3/100976904 [CXCL1_2_3] and FGF2.
- PLCG1 activates D-myo-Inositol 1,4,5-trisphosphate and Diacylglycerol.
- MAP2K4/MAP2K7 activates MAPK8/MAPK10/MAPK9.
- MAPK8/MAPK10/MAPK9 activates FOS/JUN by phosphorylation.
- IL6ST activates JAK2.
- JAK2 activates STAT3.
- GSK3B inhibits CTNNB1 by phosphorylation.
- CTNNB1 activates TCF7 group (TCF7, TCF7L1, TCF7L2, LEF1).
- TCF7 group induces expression of JUN, CREB1, CCND1 and MYC.

## Genes
- PIK3C3 (100975178): phosphatidylinositol 3-kinase catalytic subunit type 3 isoform X1 [K00914; EC 2.7.1.137]
- PIK3CD (100989732): phosphatidylinositol 4,5-bisphosphate 3-kinase catalytic subunit delta isoform isoform X1 [K00922; EC 2.7.1.153]
- PIK3CB (100990108): phosphatidylinositol 4,5-bisphosphate 3-kinase catalytic subunit beta isoform isoform X1 [K00922; EC 2.7.1.153]
- PIK3CA (100990828): phosphatidylinositol 4,5-bisphosphate 3-kinase catalytic subunit alpha isoform [K00922; EC 2.7.1.153]
- PLCG1 (100995010): 1-phosphatidylinositol 4,5-bisphosphate phosphodiesterase gamma-1 isoform X3 [K01116; EC 3.1.4.11]
- CDK4 (100976294): cyclin-dependent kinase 4 isoform X2 [K02089; EC 2.7.11.22]
- CDK6 (100981258): cyclin-dependent kinase 6 isoform X1 [K02091; EC 2.7.11.22]
- CTNNB1 (100982035): catenin beta-1 isoform X1 [K02105]
- BAX (100991820): apoptosis regulator BAX isoform X3 [K02159]
- CALM1 (100968473): calmodulin-1 isoform X2 [K02183]
- 100976055: calmodulin-2-like [K02183]
- CALM3 (100977014): calmodulin-3 [K02183]
- CALML6 (100979074): calmodulin-like protein 6 [K02183]
- CALM2 (100980454): calmodulin-2 isoform X1 [K02183]
- CALML5 (100990459): calmodulin-like protein 5 [K02183]
- CALML3 (100990795): calmodulin-like protein 3 [K02183]
- CALML4 (100996176): calmodulin-like protein 4 isoform X1 [K02183]
- CASP3 (100974934): caspase-3 isoform X1 [K02187; EC 3.4.22.56]
- FADD (100968673): FAS-associated death domain protein [K02373]
- NFKB1 (100979341): nuclear factor NF-kappa-B p105 subunit isoform X1 [K02580]
- TCF7 (100980839): transcription factor 7 isoform X2 [K02620]
- PIK3R2 (100969981): phosphatidylinositol 3-kinase regulatory subunit beta [K02649]
- PIK3R3 (100986080): phosphatidylinositol 3-kinase regulatory subunit gamma isoform X2 [K02649]
- PIK3R1 (100994315): phosphatidylinositol 3-kinase regulatory subunit alpha isoform X1 [K02649]
- HRAS (100993386): GTPase HRas isoform X1 [K02833]
- UBA52 (100972157): ubiquitin-60S ribosomal protein L40 [K02927]
- 103783677: ubiquitin-like [K02927]
- 117979283: ubiquitin-like [K02927]
- 129392963: LOW QUALITY PROTEIN: ubiquitin-like [K02927]
- RPS27A (100985757): ubiquitin-40S ribosomal protein S27a [K02977]
- 100990877: ubiquitin-40S ribosomal protein S27a-like [K02977]
- 100994837: ubiquitin-40S ribosomal protein S27a-like [K02977]
- 106634171: LOW QUALITY PROTEIN: ubiquitin-40S ribosomal protein S27a-like [K02977]
- GSK3B (100972306): glycogen synthase kinase-3 beta isoform X2 [K03083; EC 2.7.11.26]
- TNFRSF1A (100983212): tumor necrosis factor receptor superfamily member 1A [K03158]
- TRADD (100989209): tumor necrosis factor receptor type 1-associated DEATH domain protein isoform X1 [K03171]
- TRAF2 (100982095): TNF receptor-associated factor 2 isoform X1 [K03173; EC 2.3.2.27]
- TRAF3 (100980798): TNF receptor-associated factor 3 isoform X1 [K03174]
- C3 (100982432): complement C3 [K03990]
- CCR1 (100973073): C-C chemokine receptor type 1 [K04176]
- CCR3 (100971580): C-C chemokine receptor type 3 isoform X2 [K04178]
- CCR4 (100979427): C-C chemokine receptor type 4 [K04179]
- CCR5 (100970679): C-C chemokine receptor type 5 [K04180]
- CCR8 (100988081): C-C chemokine receptor type 8 [K04183]
- GNG12 (100992242): guanine nucleotide-binding protein G(I)/G(S)/G(O) subunit gamma-12 [K04347]
- PPP3CB (100968593): serine/threonine-protein phosphatase 2B catalytic subunit beta isoform isoform X1 [K04348; EC 3.1.3.16]
- PPP3CC (100976831): serine/threonine-protein phosphatase 2B catalytic subunit gamma isoform isoform X5 [K04348; EC 3.1.3.16]
- PPP3CA (100976987): protein phosphatase 3 catalytic subunit alpha isoform X1 [K04348; EC 3.1.3.16]
- RAF1 (100972902): RAF proto-oncogene serine/threonine-protein kinase isoform X1 [K04366; EC 2.7.11.1]
- MAP2K1 (100988422): dual specificity mitogen-activated protein kinase kinase 1 [K04368; EC 2.7.12.2]
- MAP2K2 (100977025): dual specificity mitogen-activated protein kinase kinase 2 isoform X3 [K04369; EC 2.7.12.2]
- 100988437: dual specificity mitogen-activated protein kinase kinase 2-like [K04369; EC 2.7.12.2]
- MAPK3 (100979542): mitogen-activated protein kinase 3 isoform X1 [K04371; EC 2.7.11.24]
- MAPK1 (100995567): mitogen-activated protein kinase 1 [K04371; EC 2.7.11.24]
- MYC (103786410): myc proto-oncogene protein [K04377]
- FOS (100987957): protein c-Fos [K04379]
- FAS (100988526): tumor necrosis factor receptor superfamily member 6 isoform X3 [K04390]
- RAC1 (100976112): ras-related C3 botulinum toxin substrate 1 isoform X2 [K04392]
- 100989777: ras-related C3 botulinum toxin substrate 1 [K04392]
- CASP8 (100978497): caspase-8 isoform X1 [K04398; EC 3.4.22.61]
- CASP9 (100992567): caspase-9 isoform X1 [K04399; EC 3.4.22.62]
- MAP2K4 (100991495): dual specificity mitogen-activated protein kinase kinase 4 isoform X1 [K04430; EC 2.7.12.2]
- MAP2K7 (100989537): dual specificity mitogen-activated protein kinase kinase 7 isoform X1 [K04431; EC 2.7.12.2]
- MAP2K6 (100972424): dual specificity mitogen-activated protein kinase kinase 6 isoform X2 [K04433; EC 2.7.12.2]
- MAPK8 (100982480): mitogen-activated protein kinase 8 isoform X1 [K04440; EC 2.7.11.24]
- MAPK10 (100984173): mitogen-activated protein kinase 10 isoform X5 [K04440; EC 2.7.11.24]
- MAPK9 (100990080): mitogen-activated protein kinase 9 isoform X1 [K04440; EC 2.7.11.24]
- MAPK11 (100980937): mitogen-activated protein kinase 11 isoform X1 [K04441; EC 2.7.11.24]
- MAPK12 (100981268): mitogen-activated protein kinase 12 isoform X1 [K04441; EC 2.7.11.24]
- MAPK13 (100982544): mitogen-activated protein kinase 13 isoform X4 [K04441; EC 2.7.11.24]
- MAPK14 (100983649): mitogen-activated protein kinase 14 isoform X4 [K04441; EC 2.7.11.24]
- MAPKAPK2 (100968858): MAP kinase-activated protein kinase 2 [K04443; EC 2.7.11.1]
- NFATC1 (100974281): nuclear factor of activated T-cells, cytoplasmic 1 isoform X1 [K04446]
- 117976776: LOW QUALITY PROTEIN: nuclear factor of activated T-cells, cytoplasmic 1-like [K04446]
- JAK2 (100979742): tyrosine-protein kinase JAK2 isoform X1 [K04447; EC 2.7.10.2]
- JUN (100980908): transcription factor Jun [K04448]
- TP53 (100973941): cellular tumor antigen p53 isoform X2 [K04451]
- AKT3 (100969217): RAC-gamma serine/threonine-protein kinase isoform X3 [K04456; EC 2.7.11.1]
- AKT1 (100969444): RAC-alpha serine/threonine-protein kinase [K04456; EC 2.7.11.1]
- AKT2 (100991804): RAC-beta serine/threonine-protein kinase isoform X1 [K04456; EC 2.7.11.1]
- CHUK (100995228): inhibitor of nuclear factor kappa-B kinase subunit alpha isoform X1 [K04467; EC 2.7.11.10]
- TCF7L1 (100968002): transcription factor 7-like 1 isoform X1 [K04490]
- TCF7L2 (100978424): transcription factor 7-like 2 isoform X1 [K04491]
- LEF1 (100995847): lymphoid enhancer-binding factor 1 isoform X2 [K04492]
- EP300 (100983185): histone acetyltransferase p300 isoform X2 [K04498; EC 2.3.1.48]
- CREBBP (100984888): CREB-binding protein isoform X3 [K04498; EC 2.3.1.48]
- CCND1 (100995605): G1/S-specific cyclin-D1 isoform X2 [K04503]
- GNB1 (100978523): guanine nucleotide-binding protein G(I)/G(S)/G(T) subunit beta-1 [K04536]
- GNB2 (100982509): guanine nucleotide-binding protein G(I)/G(S)/G(T) subunit beta-2 [K04537]
- GNB4 (100967770): guanine nucleotide-binding protein subunit beta-4 [K04538]
- GNB5 (100990010): guanine nucleotide-binding protein subunit beta-5 [K04539]
- GNG3 (100995028): guanine nucleotide-binding protein G(I)/G(S)/G(O) subunit gamma-3 [K04540]
- GNG4 (100980807): guanine nucleotide-binding protein G(I)/G(S)/G(O) subunit gamma-4 [K04541]
- GNG5 (100973322): guanine nucleotide-binding protein G(I)/G(S)/G(O) subunit gamma-5 [K04542]
- 117975026: guanine nucleotide-binding protein G(I)/G(S)/G(O) subunit gamma-5-like [K04542]
- GNG7 (100983091): guanine nucleotide-binding protein G(I)/G(S)/G(O) subunit gamma-7 [K04543]
- GNG8 (100987458): guanine nucleotide-binding protein G(I)/G(S)/G(O) subunit gamma-8 isoform X1 [K04544]
- GNG10 (100978647): guanine nucleotide-binding protein G(I)/G(S)/G(O) subunit gamma-10 isoform X2 [K04545]
- 112437196: guanine nucleotide-binding protein G(I)/G(S)/G(O) subunit gamma-10 [K04545]
- GNG11 (100976735): guanine nucleotide-binding protein G(I)/G(S)/G(O) subunit gamma-11 [K04546]
- GNG13 (112437428): guanine nucleotide-binding protein G(I)/G(S)/G(O) subunit gamma-13 [K04547]
- GNGT1 (100977074): guanine nucleotide-binding protein G(T) subunit gamma-T1 [K04548]
- GNGT2 (100994102): guanine nucleotide-binding protein G(I)/G(S)/G(O) subunit gamma-T2 [K04549]
- STAT3 (100987766): signal transducer and activator of transcription 3 isoform X7 [K04692]
- IRF9 (100973587): interferon regulatory factor 9 isoform X5 [K04693]
- BID (100989555): BH3-interacting domain death agonist isoform X1 [K04726]
- NFKBIA (100972867): NF-kappa-B inhibitor alpha [K04734]
- RELA (100988429): transcription factor p65 isoform X1 [K04735]
- ITPR1 (100984884): inositol 1,4,5-trisphosphate receptor type 1 [K04958]
- ITPR2 (100980378): inositol 1,4,5-trisphosphate receptor type 2 [K04959]
- ITPR3 (100982024): inositol 1,4,5-trisphosphate receptor type 3 isoform X5 [K04960]
- IL6ST (100992032): interleukin-6 receptor subunit beta isoform X1 [K05060]
- IFNAR1 (100995446): interferon alpha/beta receptor 1 [K05130]
- IFNAR2 (100995792): interferon alpha/beta receptor 2 isoform X1 [K05131]
- IFNGR1 (100994342): interferon gamma receptor 1 isoform X1 [K05132]
- TLR3 (100984258): toll-like receptor 3 precursor [K05401]
- IL6 (100967827): interleukin-6 isoform X2 [K05405]
- TBK1 (100990211): serine/threonine-protein kinase TBK1 [K05410; EC 2.7.11.10]
- IRF3 (100977114): interferon regulatory factor 3 isoform X3 [K05411]
- CD86 (100981251): T-lymphocyte activation antigen CD86 isoform X1 [K05413]
- 100967539: interferon alpha-21 [K05414]
- 100968231: interferon alpha-4 [K05414]
- 100968579: interferon alpha-7 [K05414]
- 100968923: interferon alpha-4-like [K05414]
- 100969275: interferon alpha-17-like [K05414]
- 100969624: interferon alpha-16 [K05414]
- 100970300: interferon alpha-17-like [K05414]
- 100970658: interferon alpha-14 [K05414]
- IFNA6 (100971675): interferon alpha-6 [K05414]
- 100972005: interferon alpha-1/13-like [K05414]
- 100972354: interferon alpha-2 [K05414]
- IFNA8 (100972691): interferon alpha-8 [K05414]
- 100973049: interferon alpha-1/13 [K05414]
- 100995734: interferon alpha-5 [K05414]
- 117981650: interferon alpha-17 [K05414]
- 117981651: interferon alpha-4-like [K05414]
- 117981652: interferon alpha-7 [K05414]
- 117981653: interferon alpha-7 [K05414]
- IFNB1 (100995851): interferon beta [K05415]
- CSF2 (100995954): granulocyte-macrophage colony-stimulating factor [K05427]
- VEGFA (100970217): vascular endothelial growth factor A, long form isoform X4 [K05448]
- ANGPT2 (100980556): angiopoietin-2 isoform X2 [K05466]
- CXCL3 (100975544): C-X-C motif chemokine 3 [K05505]
- 100976904: growth-regulated alpha protein [K05505]
- SRC (100986423): proto-oncogene tyrosine-protein kinase Src isoform X1 [K05704; EC 2.7.10.2]
- TICAM1 (100974002): TIR domain-containing adapter molecule 1 [K05842]
- LYN (100996017): tyrosine-protein kinase Lyn isoform X1 [K05854; EC 2.7.10.2]
- SYK (100978194): tyrosine-protein kinase SYK [K05855; EC 2.7.10.2]
- PLCG2 (100984694): 1-phosphatidylinositol 4,5-bisphosphate phosphodiesterase gamma-2 isoform X1 [K05859; EC 3.1.4.11]
- CREB1 (100974672): cyclic AMP-responsive element-binding protein 1 isoform X2 [K05870]
- PPP3R2 (100995767): calcineurin subunit B type 2 [K06268]
- PPP3R1 (117979174): calcineurin subunit B type 1 isoform X2 [K06268]
- ICAM1 (100980120): intercellular adhesion molecule 1 [K06490]
- RB1 (100973837): retinoblastoma-associated protein isoform X1 [K06618]
- E2F3 (100986032): transcription factor E2F3 isoform X1 [K06620]
- CDKN1A (100977916): cyclin-dependent kinase inhibitor 1 [K06625]
- 100977055: patr class I histocompatibility antigen, alpha chain E isoform X2 [K06751]
- MHC-A (100978112): patr class I histocompatibility antigen, A-2 alpha chain-like precursor [K06751]
- 100978457: patr class I histocompatibility antigen, CH28 alpha chain isoform X3 [K06751]
- 100978774: patr class I histocompatibility antigen, alpha chain G isoform X2 [K06751]
- 100979338: putative HLA class I histocompatibility antigen, alpha chain H [K06751]
- PAPA-C (100982294): class I histocompatibility antigen, Gogo-C*0203 alpha chain isoform X2 [K06751]
- 100982859: patr class I histocompatibility antigen, B-2 alpha chain isoform X2 [K06751]
- 100993452: LOW QUALITY PROTEIN: HLA class I histocompatibility antigen, A alpha chain-like [K06751]
- MTOR (100980204): serine/threonine-protein kinase mTOR [K07203; EC 2.7.11.1]
- IKBKB (100989390): inhibitor of nuclear factor kappa-B kinase subunit beta isoform X1 [K07209; EC 2.7.11.10]
- IKBKG (100987483): NF-kappa-B essential modulator isoform X1 [K07210]
- 117977645: NF-kappa-B essential modulator-like isoform X1 [K07210]
- IKBKE (100992569): inhibitor of nuclear factor kappa-B kinase subunit epsilon isoform X1 [K07211; EC 2.7.11.10]
- GNB3 (100968267): guanine nucleotide-binding protein G(I)/G(S)/G(T) subunit beta-3 isoform X2 [K07825]
- GNG2 (100970547): guanine nucleotide-binding protein G(I)/G(S)/G(O) subunit gamma-2 [K07826]
- KRAS (100990801): GTPase KRas isoform X1 [K07827]
- NRAS (100970465): GTPase NRas isoform X2 [K07828]
- MICB (100981743): MHC class I-related protein [K07985]
- HIF1A (100993223): hypoxia-inducible factor 1-alpha isoform X2 [K08268]
- BECN1 (100971207): beclin-1 isoform X1 [K08334]
- BECN2 (100994779): beclin-2 [K08334]
- ATG3 (100974819): ubiquitin-like-conjugating enzyme ATG3 isoform X2 [K08343]
- 100969626: cytochrome c [K08738]
- CYCS (100986481): cytochrome c [K08738]
- 103785895: cytochrome c [K08738]
- 106634335: cytochrome c [K08738]
- 106634558: cytochrome c [K08738]
- 106635123: cytochrome c [K08738]
- 106635415: cytochrome c [K08738]
- 117975808: cytochrome c [K08738]
- 117976221: cytochrome c [K08738]
- 117981750: cytochrome c [K08738]
- 129397948: cytochrome c [K08738]
- UBB (100987088): polyubiquitin-B [K08770]
- UBC (103785982): polyubiquitin-C isoform X1 [K08770]
- HCK (100975763): tyrosine-protein kinase HCK isoform X2 [K08893; EC 2.7.10.2]
- E2F2 (100984393): transcription factor E2F2 [K09389]
- IRF7 (129393331): interferon regulatory factor 7 isoform X1 [K09447]
- CXCL8 (100978369): interleukin-8 [K10030]
- CLEC2B (100969369): C-type lectin domain family 2 member B [K10071]
- 100967901: microtubule-associated proteins 1A/1B light chain 3B-like [K10435]
- MAP1LC3B (100968020): microtubule-associated proteins 1A/1B light chain 3B isoform X1 [K10435]
- MAP1LC3A (100975984): microtubule-associated proteins 1A/1B light chain 3A isoform X2 [K10435]
- MAP1LC3B2 (100984209): microtubule-associated proteins 1A/1B light chain 3 beta 2 [K10435]
- 100994071: microtubule-associated proteins 1A/1B light chain 3B [K10435]
- MAP1LC3C (100995110): microtubule-associated proteins 1A/1B light chain 3C [K10435]
- JAK1 (100972202): tyrosine-protein kinase JAK1 isoform X1 [K11217; EC 2.7.10.2]
- TYK2 (100979090): non-receptor tyrosine-protein kinase TYK2 isoform X1 [K11219; EC 2.7.10.2]
- STAT1 (100971620): signal transducer and activator of transcription 1-alpha/beta isoform X2 [K11220]
- STAT2 (100972085): signal transducer and activator of transcription 2 isoform X3 [K11221]
- PTGS2 (100985650): prostaglandin G/H synthase 2 [K11987; EC 1.14.99.1]
- PREX1 (100988962): phosphatidylinositol 3,4,5-trisphosphate-dependent Rac exchanger 1 protein isoform X1 [K12365]
- BAK1 (100983246): bcl-2 homologous antagonist/killer isoform X1 [K14021]
- 100992204: bcl-2 homologous antagonist/killer-like [K14021]
- ZFP36 (100974849): mRNA decay activator protein ZFP36 [K15308]
- EIF2AK2 (100982543): interferon-induced, double-stranded RNA-activated protein kinase [K16195; EC 2.7.11.1]
- NFATC2 (100980286): nuclear factor of activated T-cells, cytoplasmic 2 isoform X1 [K17332]
- NFATC3 (100988212): nuclear factor of activated T-cells, cytoplasmic 3 isoform X1 [K17333]
- NFATC4 (100982481): nuclear factor of activated T-cells, cytoplasmic 4 isoform X6 [K17334]
- PDGFB (100984583): platelet-derived growth factor subunit B isoform X1 [K17386]
- E2F1 (100983073): transcription factor E2F1 isoform X1 [K17454]
- ATG14 (100986419): beclin 1-associated autophagy-related key regulator [K17889]
- RCAN1 (100987139): calcipressin-1 isoform X1 [K17901]
- FGF2 (100968351): fibroblast growth factor 2 [K18497]
- PIK3CG (100988420): phosphatidylinositol 4,5-bisphosphate 3-kinase catalytic subunit gamma isoform [K21289; EC 2.7.1.153]
- PIK3R6 (100981656): phosphoinositide 3-kinase regulatory subunit 6 [K21290]
- PIK3R5 (100981987): phosphoinositide 3-kinase regulatory subunit 5 isoform X1 [K21290]
- CD200R1L (100975485): cell surface glycoprotein CD200 receptor [K21668]
- 100976052: cell surface glycoprotein CD200 receptor [K21668]
